A KEGG organism pathway
Organism: Corynebacterium liangguodongii (Prokaryotes > Bacteria > Actinomycetota > Corynebacterium)
The steps and any description are KEGG's general ones. This genome's genes are matched to them by orthology.

[Genes]
C3E79_02875: DNA helicase II [K03657; EC 5.6.2.4]
C3E79_02885: ATP-dependent DNA helicase [K03657; EC 5.6.2.4]
pcrA (C3E79_03435): DNA helicase PcrA [K03657; EC 5.6.2.4]
C3E79_03940: exodeoxyribonuclease VII large subunit [K03601; EC 3.1.11.6]
C3E79_03935: exodeoxyribonuclease VII small subunit [K03602; EC 3.1.11.6]
C3E79_08705: hypothetical protein [K03111]
C3E79_10265: hypothetical protein [K03111]
C3E79_10805: single-stranded DNA-binding protein [K03111]
C3E79_07440: DNA polymerase III subunit alpha [K02337; EC 2.7.7.7]
C3E79_00010: DNA polymerase III subunit beta [K02338; EC 2.7.7.7]
C3E79_00745: DNA polymerase III subunit gamma/tau [K02343; EC 2.7.7.7]
C3E79_08395: DNA polymerase III subunit delta [K02340; EC 2.7.7.7]
C3E79_01020: DNA polymerase III subunit delta' [K02341; EC 2.7.7.7]
C3E79_00795: DNA polymerase III subunit epsilon [K02342; EC 2.7.7.7]
C3E79_03640: DNA polymerase III subunit epsilon [K02342; EC 2.7.7.7]
C3E79_04625: DNA polymerase III subunit epsilon [K02342; EC 2.7.7.7]
C3E79_07380: DNA polymerase III subunit epsilon [K02342; EC 2.7.7.7]
C3E79_04630: DNA ligase (NAD(+)) LigA [K01972; EC 6.5.1.2]

The pathway described above: Mismatch repair - Corynebacterium liangguodongii
KEGG pathway clia03430
Class: Genetic Information Processing > Replication and repair
